Protein modification > phosphorylation > CAMK protein kinase superfamily > PEP carboxylase kinase (PPCK)
Triticum aestivum, MapMan bin assignment (PLAZA 5.0)

Identifier: 18.4.5.7
Parent bin: Protein modification > phosphorylation > CAMK protein kinase superfamily

Genes assigned to this bin (12):
LOC123041691, LOC123053990, LOC123127723, LOC123128895, LOC123131265, LOC123134936, LOC123137520, LOC123139439, LOC123142107, LOC123144874, LOC123146046, LOC123189881
